Lysine biosynthesis - Gordonia jinghuaiqii
KEGG pathway gji00300
Organism: Gordonia jinghuaiqii (Prokaryotes > Bacteria > Actinomycetota > Gordonia)
Projected from a reference pathway through KEGG orthologs, so not all of it need apply to this organism.
Class: Metabolism > Amino acid metabolism

[Lysine biosynthesis, succinyl-DAP pathway, aspartate => lysine (module M00016, complete in this genome)]
1) L-Aspartate => 4-Phospho-L-aspartate. ATP + L-Aspartate <=> ADP + 4-Phospho-L-aspartate (R00480, EC 2.7.2.4). Catalysed by aspartate kinase: H1R19_02065.
2) 4-Phospho-L-aspartate => L-Aspartate 4-semialdehyde. L-Aspartate 4-semialdehyde + Orthophosphate + NADP+ <=> 4-Phospho-L-aspartate + NADPH + H+ (R02291, EC 1.2.1.11). Catalysed by aspartate-semialdehyde dehydrogenase: H1R19_02070.
3) L-Aspartate 4-semialdehyde => (2S,4S)-4-Hydroxy-2,3,4,5-tetrahydrodipicolinate. L-Aspartate 4-semialdehyde + Pyruvate <=> (2S,4S)-4-Hydroxy-2,3,4,5-tetrahydrodipicolinate + H2O (R10147, EC 4.3.3.7). Catalysed by 4-hydroxy-tetrahydrodipicolinate synthase: dapA (H1R19_10510), H1R19_20800, H1R19_22370.
4) (2S,4S)-4-Hydroxy-2,3,4,5-tetrahydrodipicolinate => 2,3,4,5-Tetrahydrodipicolinate. 2,3,4,5-Tetrahydrodipicolinate + NAD+ + H2O <=> (2S,4S)-4-Hydroxy-2,3,4,5-tetrahydrodipicolinate + NADH + H+ (R04198, EC 1.17.1.8). Catalysed by 4-hydroxy-tetrahydrodipicolinate reductase: H1R19_10440, H1R19_20605. Alternatively: 2,3,4,5-Tetrahydrodipicolinate + NADP+ + H2O <=> (2S,4S)-4-Hydroxy-2,3,4,5-tetrahydrodipicolinate + NADPH + H+ (R04199, EC 1.17.1.8). Catalysed by 4-hydroxy-tetrahydrodipicolinate reductase: H1R19_10440, H1R19_20605.
5) 2,3,4,5-Tetrahydrodipicolinate => N-Succinyl-2-L-amino-6-oxoheptanedioate. Succinyl-CoA + 2,3,4,5-Tetrahydrodipicolinate + H2O <=> CoA + N-Succinyl-2-L-amino-6-oxoheptanedioate (R04365, EC 2.3.1.117). Catalysed by 2,3,4,5-tetrahydropyridine-2,6-dicarboxylate N-succinyltransferase: dapD (H1R19_16085).
6) N-Succinyl-2-L-amino-6-oxoheptanedioate <=> N-Succinyl-LL-2,6-diaminoheptanedioate. N-Succinyl-LL-2,6-diaminoheptanedioate + 2-Oxoglutarate <=> N-Succinyl-2-L-amino-6-oxoheptanedioate + L-Glutamate (R04475, EC 2.6.1.17). Catalysed by acetylornithine/N-succinyldiaminopimelate aminotransferase: H1R19_13640; N-succinyldiaminopimelate aminotransferase: H1R19_05830.
7) N-Succinyl-LL-2,6-diaminoheptanedioate => LL-2,6-Diaminoheptanedioate. N-Succinyl-LL-2,6-diaminoheptanedioate + H2O <=> Succinate + LL-2,6-Diaminoheptanedioate (R02734, EC 3.5.1.18). Catalysed by succinyl-diaminopimelate desuccinylase: H1R19_16075, H1R19_17480.
8) LL-2,6-Diaminoheptanedioate <=> meso-2,6-Diaminoheptanedioate (R02735, EC 5.1.1.7). Catalysed by diaminopimelate epimerase: H1R19_10625.
9) meso-2,6-Diaminoheptanedioate => L-Lysine. meso-2,6-Diaminoheptanedioate <=> L-Lysine + CO2 (R00451, EC 4.1.1.20). Catalysed by diaminopimelate decarboxylase: lysA (H1R19_09210).

[Further reactions]
2-Oxoadipate <=> L-2-Aminoadipate. L-2-Aminoadipate + 2-Oxoglutarate <=> 2-Oxoadipate + L-Glutamate (R01939, EC 2.6.1.39). Catalysed by 2-aminoadipate transaminase: H1R19_19425.
meso-2,6-Diaminoheptanedioate => UDP-N-acetylmuramoyl-L-alanyl-gamma-D-glutamyl-meso-2,6-diaminopimelate. ATP + UDP-N-acetylmuramoyl-L-alanyl-D-glutamate + meso-2,6-Diaminoheptanedioate <=> ADP + Orthophosphate + UDP-N-acetylmuramoyl-L-alanyl-gamma-D-glutamyl-meso-2,6-diaminopimelate (R02788, EC 6.3.2.13). Catalysed by UDP-N-acetylmuramoyl-L-alanyl-D-glutamate--2,6-diaminopimelate ligase: H1R19_14580, H1R19_19620.
UDP-N-acetylmuramoyl-L-alanyl-gamma-D-glutamyl-meso-2,6-diaminopimelate => UDP-N-acetylmuramoyl-L-alanyl-D-glutamyl-6-carboxy-L-lysyl-D-alanyl-D-alanine. ATP + UDP-N-acetylmuramoyl-L-alanyl-gamma-D-glutamyl-meso-2,6-diaminopimelate + D-Alanyl-D-alanine <=> ADP + Orthophosphate + UDP-N-acetylmuramoyl-L-alanyl-D-glutamyl-6-carboxy-L-lysyl-D-alanyl-D-alanine (R04617, EC 6.3.2.10). Catalysed by UDP-N-acetylmuramoyl-tripeptide--D-alanyl-D-alanine ligase: H1R19_01800.
L-Homoserine <=> L-Aspartate 4-semialdehyde. L-Homoserine + NAD+ <=> L-Aspartate 4-semialdehyde + NADH + H+ (R01773, EC 1.1.1.3). Catalysed by homoserine dehydrogenase: H1R19_09215.
L-Homoserine <=> L-Aspartate 4-semialdehyde. L-Homoserine + NADP+ <=> L-Aspartate 4-semialdehyde + NADPH + H+ (R01775, EC 1.1.1.3). Catalysed by homoserine dehydrogenase: H1R19_09215.

[Modules complete in this genome]
Lysine biosynthesis, succinyl-DAP pathway, aspartate => lysine (M00016)
